Organism: Donghicola tyrosinivorans. Proteins placed by automatic annotation (unreviewed entries).

Sub-pathway: 5-aminolevulinate from glycine
Step 1 of 1: 5-aminolevulinate synthase (EC 2.3.1.37). Genes: CLV74_11142 (A0A2T0WJH6), CLV74_101230 (A0A2T0X5B1)
  succinyl-CoA + glycine + H(+) = 5-aminolevulinate + CO2 + CoA [RHEA:12921]

Sub-pathway: coproporphyrinogen-III from 5-aminolevulinate
Step 1 of 4: porphobilinogen synthase (EC 4.2.1.24). Genes: CLV74_11721 (A0A2T0WEV6)
  2 5-aminolevulinate = porphobilinogen + 2 H2O + H(+) [RHEA:24064]
Step 2 of 4: hydroxymethylbilane synthase (EC 2.5.1.61). Genes: hemC (CLV74_107115, A0A2T0WPZ6)
  4 porphobilinogen + H2O = hydroxymethylbilane + 4 NH4(+) [RHEA:13185]
Step 4 of 4: uroporphyrinogen decarboxylase (EC 4.1.1.37). Genes: hemE (CLV74_107116, A0A2T0WQG3)
  uroporphyrinogen III + 4 H(+) = coproporphyrinogen III + 4 CO2 [RHEA:19865]

Sub-pathway: protoporphyrinogen-IX from coproporphyrinogen-III (AdoMet route)
Step 1 of 1: coproporphyrinogen dehydrogenase (EC 1.3.98.3). Genes: CLV74_13311 (A0A2T0W927), CLV74_107142 (A0A2T0WQ36)
  coproporphyrinogen III + 2 S-adenosyl-L-methionine = protoporphyrinogen IX + 2 5'-deoxyadenosine + 2 L-methionine + 2 CO2 [RHEA:15425]

Sub-pathway: protoporphyrin-IX from protoporphyrinogen-IX
Step 1 of 1. Genes: CLV74_103190 (A0A2T0WY77)
  protoporphyrinogen IX + 3 A = protoporphyrin IX + 3 AH2 [RHEA:62000]

Pathway: protoporphyrin-IX biosynthesis (porphyrin-containing compound metabolism) in Donghicola tyrosinivorans.
